One subsystem of EMBL GEMs Wenxinia marina DSM 24838, a genome-scale metabolic model of Wenxinia marina DSM 24838: 22 reactions and 23 genes.
The model file names no subsystems; reactions are grouped by the subsystem or pathway that their identifiers have in BiGG, VMH, KEGG or MetaCyc, so a group may be only a fragment of its pathway.

1. Alcohol dehydrogenase (ethanol, NADP), EC 1.1.1.1, 1.1.1.184, 1.1.1.2
   Ethanol + NADP+ <-> Acetaldehyde + H+ + NADPH  (cytosol)
   Genes: WP_018302548.1

2. Enolase, EC 4.2.1.11
   D-Glycerate 2-phosphate <-> H2O + Phosphoenolpyruvate  (cytosol)
   Genes: WP_018301418.1

3. Pyruvate kinase, EC 2.7.1.40
   ADP + H+ + Phosphoenolpyruvate -> ATP + Pyruvate  (cytosol)
   Genes: WP_018304302.1 or WP_026198212.1

4. Pyruvate-ferredoxin oxidoreductase, EC 1.2.7.1, 1.2.7.11
   CoA + Pyruvate + 2 Oxidized ferredoxin -> Acetyl-CoA + CO2 + H+ + 2 Reduced ferredoxin  (cytosol)

5. Fructose-bisphosphate aldolase, EC 4.1.2.13
   D-Fructose 1,6-bisphosphate <-> Dihydroxyacetone phosphate + Glyceraldehyde 3-phosphate  (cytosol)
   Genes: WP_018304002.1

6. Triose-phosphate isomerase, EC 5.3.1.1
   Dihydroxyacetone phosphate <-> Glyceraldehyde 3-phosphate  (cytosol)
   Genes: WP_018303700.1 or WP_018304003.1

7. Fructose 6-phosphate aldolase, EC 4.1.2
   D-Fructose 6-phosphate <-> Dihydroxyacetone + Glyceraldehyde 3-phosphate  (cytosol)

8. Glyceraldehyde-3-phosphate dehydrogenase, EC 1.2.1.59
   Glyceraldehyde 3-phosphate + NAD+ + Phosphate <-> 3-Phospho-D-glyceroyl phosphate + H+ + NADH  (cytosol)
   Genes: WP_018301106.1

9. Glyceraldehyde-3-phosphate dehydrogenase (NAD(P)+) (phosphorylating), EC 1.2.1.59
   3-Phospho-D-glyceroyl phosphate + H+ + NADPH -> Glyceraldehyde 3-phosphate + NADP+ + Phosphate  (cytosol)
   Genes: WP_018301106.1

10. Phosphoglycerate kinase, EC 2.7.2.3
   3-Phospho-D-glycerate + ATP <-> 3-Phospho-D-glyceroyl phosphate + ADP  (cytosol)
   Genes: WP_018304003.1

11. Fructose-bisphosphatase, EC 3.1.3.11
   D-Fructose 1,6-bisphosphate + H2O -> D-Fructose 6-phosphate + Phosphate  (cytosol)
   Genes: WP_018301471.1 or WP_018303132.1

12. Glucose 6 phosphate isomerase, EC 5.3.1.9
   Beta D glucose 6 phosphate <-> D-Fructose 6-phosphate  (cytosol)
   Genes: WP_018302124.1

13. Glucose-6-phosphate isomerase, EC 5.3.1.9
   D-Glucose 6-phosphate <-> D-Fructose 6-phosphate  (cytosol)
   Genes: WP_018302124.1

14. Glycine-cleavage complex, EC 1.8.1.4
   NAD+ + Dihydrolipolprotein -> H+ + NADH + Lipoylprotein  (cytosol)
   Genes: WP_018301089.1

15. Hexokinase (D-glucose:ATP), EC 2.7.1.2
   ATP + D-Glucose -> ADP + D-Glucose 6-phosphate + H+  (cytosol)
   Genes: WP_018302392.1 or WP_018303198.1

16. PEPCK re, EC 4.1.1.32
   GTP + Oxaloacetate -> CO2 + GDP + Phosphoenolpyruvate  (cytosol)
   Genes: WP_018302768.1

17. Phosphoglycerate mutase, EC 5.4.2.12
   D-Glycerate 2-phosphate <-> 3-Phospho-D-glycerate  (cytosol)
   Genes: WP_018301346.1 or WP_018301887.1 or WP_018301925.1

18. 1,4-alpha-glucan branching enzyme (glycogen -> bglycogen), EC 2.4.1.18
   Glycogen -> Branching glycogen  (cytosol)
   Genes: WP_018301031.1

19. Glycogen phosphorylase, EC 2.4.1.1
   Branching glycogen + Phosphate -> D-Glucose 1-phosphate  (cytosol)

20. Glucose-1-phosphate adenylyltransferase, EC 2.7.7.27
   ATP + D-Glucose 1-phosphate + H+ -> ADPglucose + Diphosphate  (cytosol)
   Genes: WP_018301159.1 or WP_018304490.1

21. Glycogen synthase (ADPGlc), EC 2.4.1.21
   ADPglucose -> ADP + Glycogen + H+  (cytosol)
   Genes: WP_018301158.1

22. Glycogen debranching enzyme (bglycogen -> glycogen), EC 2.4.1.18
   Branching glycogen -> Glycogen  (cytosol)
   Genes: WP_018301030.1

Genes: WP_018302548.1, WP_018301418.1, WP_018304002.1, WP_018301471.1, WP_018303132.1, WP_018302124.1, WP_018301106.1, WP_018301089.1, WP_018301031.1, WP_018301158.1, WP_018301030.1, WP_018301159.1, WP_018304490.1, WP_018302392.1, WP_018303198.1, WP_018302768.1, WP_018304003.1, WP_018301346.1, WP_018301887.1, WP_018301925.1, WP_018304302.1, WP_026198212.1, WP_018303700.1

Subsystem: Glycolysis / Gluconeogenesis